Lipoprotein biosynthesis (signal peptide cleavage) in Actinomadura mexicana

Class: Protein modification. Proteins placed by automatic annotation (unreviewed entries).

Other members. Genes: lspA (SAMN06265355_105167, A0A238Y351)
